Organism: Mucilaginibacter aquatilis. Proteins placed by automatic annotation (unreviewed entries).

Sub-pathway: S-adenosyl-L-methionine from L-methionine
Step 1 of 1: methionine adenosyltransferase (EC 2.5.1.6). Genes: metK (GO816_15090, A0A6I4IB93)
  L-methionine + ATP + H2O = S-adenosyl-L-methionine + phosphate + diphosphate [RHEA:21080]

Pathway: S-adenosyl-L-methionine biosynthesis (amino-acid biosynthesis) in Mucilaginibacter aquatilis.
